Glycerophospholipid metabolism in Sphingomonas ginsenosidimutans

Class: Membrane lipid metabolism. Proteins placed by automatic annotation (unreviewed entries).

Member: glycerol-3-phosphate dehydrogenase [NAD(P)(+)] (EC 1.1.1.94); glycerol-3-phosphate dehydrogenase (NAD(+)) (EC 1.1.1.8). Genes: gpsA (COA17_09745, A0A2A4I090)
  sn-glycerol 3-phosphate + NAD(+) = dihydroxyacetone phosphate + NADH + H(+) [RHEA:11092]
  sn-glycerol 3-phosphate + NADP(+) = dihydroxyacetone phosphate + NADPH + H(+) [RHEA:11096]
